Oxidative phosphorylation in Pseudoblastomonas halimionae

Class: Energy metabolism. Proteins placed by automatic annotation (unreviewed entries).

Member: cytochrome-c oxidase (EC 7.1.1.9). Genes: ctaD (GRI68_00750, A0A6I4TY35), ccoN (GRI68_11245, A0A6I4U5V2)
  4 Fe(II)-[cytochrome c] + O2 + 8 H(+)(in) = 4 Fe(III)-[cytochrome c] + 2 H2O + 4 H(+)(out) [RHEA:11436]
Other members. Genes: ccoP (GRI68_11230, A0A6I4U8T3)
